A KEGG organism pathway
Organism: Pseudomonas alkylphenolica (Prokaryotes > Bacteria > other Gammaproteobacteria > Pseudomonas)
Genes are placed on KEGG's reference pathway by orthology. The organism may not use every step.

Reactions:
- 4-Aminobutanoate <=> Succinate semialdehyde. 4-Aminobutanoate + 2-Oxoglutarate <=> Succinate semialdehyde + L-Glutamate (R01648, EC 2.6.1.19). Catalysed by 5-aminovalerate/4-aminobutyrate aminotransferase: PSAKL28_01760.
- Succinate semialdehyde => Succinate. Succinate semialdehyde + NAD+ + H2O <=> Succinate + NADH + H+ (R00713, EC 1.2.1.16, 1.2.1.24). Catalysed by succinate-semialdehyde dehydrogenase / glutarate-semialdehyde dehydrogenase: PSAKL28_33300, PSAKL28_01750; succinate-semialdehyde dehydrogenase: PSAKL28_24110.
- Succinate semialdehyde => Succinate. Succinate semialdehyde + NADP+ + H2O <=> Succinate + NADPH + H+ (R00714, EC 1.2.1.16, 1.2.1.79). Catalysed by succinate-semialdehyde dehydrogenase / glutarate-semialdehyde dehydrogenase: PSAKL28_33300, PSAKL28_01750; succinate-semialdehyde dehydrogenase: PSAKL28_24110.
- L-Glutamate <=> Ammonia + 2-Oxoglutarate. L-Glutamate + NAD+ + H2O <=> 2-Oxoglutarate + Ammonia + NADH + H+ (R00243, EC 1.4.1.2). Catalysed by glutamate dehydrogenase: PSAKL28_15720.
- L-Glutamate <=> Ammonia + 2-Oxoglutarate. L-Glutamate + NADP+ + H2O <=> 2-Oxoglutarate + Ammonia + NADPH + H+ (R00248, EC 1.4.1.13, 1.4.1.4). Catalysed by glutamate dehydrogenase (NADP+): PSAKL28_46180; glutamate synthase (NADPH) large chain: PSAKL28_49660; glutamate synthase (NADPH) small chain: PSAKL28_49650.
- L-Glutamine + 2-Oxoglutarate => L-Glutamate. 2 L-Glutamate + NADP+ <=> L-Glutamine + 2-Oxoglutarate + NADPH + H+ (R00114, EC 1.4.1.13). Catalysed by glutamate synthase (NADPH) large chain: PSAKL28_49660; glutamate synthase (NADPH) small chain: PSAKL28_49650.
- L-Glutamate => L-Glutamine. ATP + L-Glutamate + Ammonia <=> ADP + Orthophosphate + L-Glutamine (R00253, EC 6.3.1.2). Catalysed by glutamine synthetase: PSAKL28_40230, PSAKL28_51620, PSAKL28_33720, PSAKL28_37940, PSAKL28_49380, PSAKL28_38930, PSAKL28_50360, PSAKL28_50370.
- L-Glutamine => Ammonia + L-Glutamate. L-Glutamine + H2O <=> L-Glutamate + Ammonia (R00256, EC 3.5.1.38, 6.3.5.5). Catalysed by carbamoyl-phosphate synthase large subunit: PSAKL28_07210; carbamoyl-phosphate synthase small subunit: PSAKL28_07200; glutamin-(asparagin-)ase: PSAKL28_19380.
- L-Glutamine => Carbamoyl phosphate. 2 ATP + L-Glutamine + HCO3- + H2O <=> 2 ADP + Orthophosphate + L-Glutamate + Carbamoyl phosphate (R00575, EC 6.3.5.5). Catalysed by carbamoyl-phosphate synthase large subunit: PSAKL28_07210; carbamoyl-phosphate synthase small subunit: PSAKL28_07200.
- 2-Oxoglutaramate => 2-Oxoglutarate. 2-Oxoglutaramate + H2O <=> 2-Oxoglutarate + Ammonia (R00269, EC 3.5.1.3). Catalysed by omega-amidase: PSAKL28_43480.
- L-Glutamine => D-Glucosamine 6-phosphate. L-Glutamine + D-Fructose 6-phosphate <=> L-Glutamate + D-Glucosamine 6-phosphate (R00768, EC 2.6.1.16). Catalysed by glutamine---fructose-6-phosphate transaminase (isomerizing): PSAKL28_52640.
- L-Glutamine => 5-Phosphoribosylamine. 5-Phosphoribosylamine + Diphosphate + L-Glutamate <=> L-Glutamine + 5-Phospho-alpha-D-ribose 1-diphosphate + H2O (R01072, EC 2.4.2.14). Catalysed by amidophosphoribosyltransferase: PSAKL28_15310.
- (S)-1-Pyrroline-5-carboxylate <=> L-Glutamate. (S)-1-Pyrroline-5-carboxylate + NAD+ + 2 H2O <=> L-Glutamate + NADH + H+ (R00707, EC 1.2.1.88). Catalysed by RHH-type transcriptional regulator, proline utilization regulon repressor / proline dehydrogenase / delta 1-pyrroline-5-carboxylate dehydrogenase: PSAKL28_48400.
- (S)-1-Pyrroline-5-carboxylate <=> L-Glutamate. (S)-1-Pyrroline-5-carboxylate + NADP+ + 2 H2O <=> L-Glutamate + NADPH + H+ (R00708, EC 1.2.1.88). Catalysed by RHH-type transcriptional regulator, proline utilization regulon repressor / proline dehydrogenase / delta 1-pyrroline-5-carboxylate dehydrogenase: PSAKL28_48400.
- L-Alanine <=> Pyruvate. L-Alanine + 2-Oxoglutarate <=> Pyruvate + L-Glutamate (R00258, EC 2.6.1.2). Catalysed by alanine-synthesizing transaminase: PSAKL28_14600.
- 2-Oxosuccinamate => Oxaloacetate. 2-Oxosuccinamate + H2O <=> Oxaloacetate + Ammonia (R00348, EC 3.5.1.3). Catalysed by omega-amidase: PSAKL28_43480.
- L-Aspartate <=> Oxaloacetate. L-Aspartate + 2-Oxoglutarate <=> Oxaloacetate + L-Glutamate (R00355, EC 2.6.1.1). Catalysed by aspartate aminotransferase: PSAKL28_38330.
- L-Aspartate => Oxaloacetate. L-Aspartate + H2O + Oxygen <=> Oxaloacetate + Ammonia + Hydrogen peroxide (R00357, EC 1.4.3.16). Catalysed by L-aspartate oxidase: PSAKL28_10800.
- L-Asparagine => L-Aspartate. L-Asparagine + H2O <=> L-Aspartate + Ammonia (R00485, EC 3.5.1.1, 3.5.1.38). Catalysed by L-asparaginase: PSAKL28_12400, PSAKL28_52040, PSAKL28_05320; glutamin-(asparagin-)ase: PSAKL28_19380.
- L-Aspartate => Fumarate. L-Aspartate <=> Fumarate + Ammonia (R00490, EC 4.3.1.1). Catalysed by aspartate ammonia-lyase: PSAKL28_52030.
- L-Aspartate => N6-(1,2-Dicarboxyethyl)-AMP. GTP + IMP + L-Aspartate <=> GDP + Orthophosphate + N6-(1,2-Dicarboxyethyl)-AMP (R01135, EC 6.3.4.4). Catalysed by adenylosuccinate synthase: PSAKL28_47870.
- N6-(1,2-Dicarboxyethyl)-AMP => Fumarate. N6-(1,2-Dicarboxyethyl)-AMP <=> Fumarate + AMP (R01083, EC 4.3.2.2). Catalysed by adenylosuccinate lyase: PSAKL28_34390.
- L-Aspartate => N-Carbamoyl-L-aspartate. Carbamoyl phosphate + L-Aspartate <=> Orthophosphate + N-Carbamoyl-L-aspartate (R01397, EC 2.1.3.2). Catalysed by aspartate carbamoyltransferase catalytic subunit: PSAKL28_48910.
- L-Aspartate => N-(L-Arginino)succinate. ATP + L-Citrulline + L-Aspartate <=> AMP + Diphosphate + N-(L-Arginino)succinate (R01954, EC 6.3.4.5). Catalysed by argininosuccinate synthase: PSAKL28_11480.
- N-(L-Arginino)succinate => Fumarate. N-(L-Arginino)succinate <=> Fumarate + L-Arginine (R01086, EC 4.3.2.1). Catalysed by argininosuccinate lyase: PSAKL28_50910.

This pathway is Alanine, aspartate and glutamate metabolism - Pseudomonas alkylphenolica.
KEGG pathway palk00250
Class: Metabolism > Amino acid metabolism
